Organism: Amborella trichopoda
Source: MapMan bin assignment (PLAZA 5.0)

Genes assigned to this bin (2):
- ATR0115G025
- ATR0561G126

MapMan bin: RNA processing > RNA modification > N6-threonylcarbamoylation > threonylcarbamoyl-AMP synthase (SUA5)
Identifier: 16.5.2.1
Parent bin: RNA processing > RNA modification > N6-threonylcarbamoylation
